L-leucine biosynthesis in Sporisorium graminicola

Class: Amino-acid biosynthesis. Proteins placed by automatic annotation (unreviewed entries).

Sub-pathway: L-leucine from 3-methyl-2-oxobutanoate
Step 2 of 4: 3-isopropylmalate dehydratase (EC 4.2.1.33). Genes: EX895_003483 (A0A4V6YEN4)
  (2R,3S)-3-isopropylmalate = (2S)-2-isopropylmalate [RHEA:32287]
Step 3 of 4: 3-isopropylmalate dehydrogenase (EC 1.1.1.85). Genes: EX895_002962 (A0A4U7KZD0)
  (2R,3S)-3-isopropylmalate + NAD(+) = 4-methyl-2-oxopentanoate + CO2 + NADH [RHEA:32271]
